Organism: Luteimonas salinisoli. Proteins placed by automatic annotation (unreviewed entries).

Other members. Genes: efp (H0E84_10205, A0A853JDS9)

Pathway: polypeptide chain elongation (protein biosynthesis) in Luteimonas salinisoli.
